A KEGG organism pathway
Organism: Thiocapsa sp. M50B4 (Prokaryotes > Bacteria > other Gammaproteobacteria > Thiocapsa)
Derived from the reference map by orthology, which does not show that the pathway is active here.

## Interactions and regulation (reference wiring, genes placed by orthology)
  Orthophosphate is linked to phoR (relation type not given).
  phoR activates phoB and KFB96_22700 [phoB1] by phosphorylation.
  phoB induces expression of KFB96_13990 [ALP].
  KFB96_22700 [phoB1] induces expression of KFB96_13990 [ALP] and family [phoD].
  Nitrate/Nitrite is linked to KFB96_24155 [narX] (relation type not given).
  KFB96_24155 [narX] activates KFB96_24160 [narL] by phosphorylation.
  Magnesium cation is linked to KFB96_11155 [phoQ] (relation type not given).
  KFB96_11155 [phoQ] activates KFB96_11150 [phoP] by phosphorylation.
  Polymyxin B is linked to KFB96_11155 [phoQ] (relation type not given).
  Potassium cation is linked to KFB96_17330 [envZ] (relation type not given).
  KFB96_17330 [envZ] activates KFB96_17325 [ompR] by phosphorylation.
  Copper is linked to KFB96_11640 [cusS] (relation type not given).
  KFB96_11640 [cusS] activates KFB96_11645 [cusR] by phosphorylation.
  KFB96_15745 [baeS] activates KFB96_15750 [baeR] by phosphorylation.
  glnD activates KFB96_12680 [glnB].
  KFB96_12680 [glnB] activates glnL.
  glnL activates ntrC by phosphorylation.
  ntrC induces expression of glnA.
  Nitrogen is linked to glnL and KFB96_23990 [ntrY] (relation type not given).
  KFB96_23990 [ntrY] activates KFB96_23985 [ntrX] by phosphorylation.
  KFB96_23985 [ntrX] induces expression of nifA.
  KFB96_12700 [pilS] activates the complex of KFB96_12705 [pilR] + KFB96_15500 [rpoN] by phosphorylation.
  The complex of KFB96_12705 [pilR] + KFB96_15500 [rpoN] induces expression of KFB96_04740 [pilA] group (KFB96_04740 [pilA], KFB96_04860 [pilA], KFB96_17520 [pilA], KFB96_17555 [pilA], KFB96_20390 [pilA]).
  Hydrogen is linked to KFB96_17305 [hupV] (relation type not given).
  KFB96_23335 [glrK] activates the complex of KFB96_23345 [glrR] + KFB96_15500 [rpoN] by phosphorylation.
  The complex of KFB96_20950 [cheA] + KFB96_12770 [mcp]/KFB96_20965 [mcp] + KFB96_20935 [cheW] activates KFB96_17035 [cheY] and cheB group (cheB, KFB96_04130 [cheBR], KFB96_10965 [cheBR], KFB96_15245 [cheBR], KFB96_22850 [cheBR]) by phosphorylation.
  cheB group inhibits KFB96_12770 [mcp]/KFB96_20965 [mcp] by demethylation.
  KFB96_20955 [cheR] group (KFB96_20955 [cheR], KFB96_04130 [cheBR], KFB96_10965 [cheBR], KFB96_15245 [cheBR], KFB96_22850 [cheBR]) activates KFB96_12770 [mcp]/KFB96_20965 [mcp] by methylation.
  KFB96_14380 [algR] induces expression of KFB96_07615 [algD].
  KFB96_12530 [two-component system, sensor histidine kinase] activates KFB96_17405 [hptB]/KFB96_26040 [hptB] by phosphorylation.

## Genes
  phoR (KFB96_11770): phosphate regulon sensor histidine kinase PhoR [K07636; EC 2.7.13.3]
  phoB (KFB96_11765): phosphate regulon transcriptional regulator PhoB [K07657]
  KFB96_22700: response regulator [K07658]
  KFB96_13990: alkaline phosphatase [K01077; EC 3.1.3.1]
  KFB96_18625: alkaline phosphatase
  family: protein [K01113; EC 3.1.3.1]
  [EC:3.1.3.1]
  pstS (KFB96_02610): phosphate ABC transporter substrate-binding protein PstS [K02040]
  pstS (KFB96_02655): phosphate ABC transporter substrate-binding protein PstS [K02040]
  pstS (KFB96_02675): phosphate ABC transporter substrate-binding protein PstS [K02040]
  KFB96_12180: substrate-binding domain-containing protein [K02040]
  KFB96_14150: PstS family phosphate ABC transporter substrate-binding protein [K02040]
  KFB96_11155: GHKL domain-containing protein [K07637; EC 2.7.13.3]
  KFB96_11150: response regulator transcription factor [K07660]
  KFB96_17330: HAMP domain-containing protein [K07638; EC 2.7.13.3]
  KFB96_17325: response regulator [K07659]
  KFB96_05020: Do family serine endopeptidase [K04771; EC 3.4.21.107]
  KFB96_09015: DegQ family serine endoprotease [K04771; EC 3.4.21.107]
  KFB96_13450: Do family serine endopeptidase [K04771; EC 3.4.21.107]
  KFB96_15745: HAMP domain-containing protein [K07642; EC 2.7.13.3]
  KFB96_15750: response regulator [K07664]
  KFB96_11640: heavy metal sensor histidine kinase [K07644; EC 2.7.13.3]
  KFB96_11645: heavy metal response regulator transcription factor [K07665]
  KFB96_02755: flagellar transcriptional regulator FlhD [K02403]
  KFB96_02750: flagellar transcriptional regulator FlhC [K02402]
  KFB96_03030: flagellar transcriptional regulator FlhC [K02402]
  dnaA (KFB96_16885): chromosomal replication initiator protein DnaA [K02313]
  KFB96_22725: M15 family metallopeptidase [K08641; EC 3.4.13.22]
  KFB96_14380: response regulator transcription factor [K08083]
  KFB96_07615: UDP-glucose/GDP-mannose dehydrogenase family protein [K00066; EC 1.1.1.132]
  KFB96_08310: OFA family MFS transporter [K08177]
  KFB96_24155: GAF domain-containing protein [K07673; EC 2.7.13.3]
  KFB96_24160: response regulator transcription factor [K07684]
  csrA (KFB96_04090): carbon storage regulator CsrA [K03563]
  glnD (KFB96_05265): [protein-PII] uridylyltransferase [K00990; EC 2.7.7.59]
  KFB96_12680: P-II family nitrogen regulator [K04751]
  glnL (KFB96_16825): nitrogen regulation protein NR(II) [K07708; EC 2.7.13.3]
  ntrC (KFB96_16820): nitrogen regulation protein NR(I) [K07712]
  glnA (KFB96_16835): glutamate--ammonia ligase [K01915; EC 6.3.1.2]
  KFB96_23990: HAMP domain-containing protein [K13598; EC 2.7.13.3]
  KFB96_23985: sigma-54-dependent Fis family transcriptional regulator [K13599]
  nifA (KFB96_17175): nif-specific transcriptional activator NifA [K02584]
  KFB96_25910: sigma-54-dependent Fis family transcriptional regulator [K07713]
  KFB96_18375: acetyl-CoA C-acetyltransferase [K00626; EC 2.3.1.9]
  KFB96_12700: two-component sensor histidine kinase [K02668; EC 2.7.13.3]
  KFB96_12705: sigma-54-dependent Fis family transcriptional regulator [K02667]
  KFB96_15500: RNA polymerase factor sigma-54 [K03092]
  KFB96_04740: pilin [K02650]
  KFB96_04860: pilin [K02650]
  KFB96_17520: pilin [K02650]
  KFB96_17555: pilin [K02650]
  KFB96_20390: pilin [K02650]
  KFB96_23335: HAMP domain-containing histidine kinase [K07711; EC 2.7.13.3]
  KFB96_23345: sigma 54-interacting transcriptional regulator [K07715]
  KFB96_17305: nickel-dependent hydrogenase large subunit [K23549; EC 1.12.99.6]
  KFB96_22810: hydrogenase small subunit [K06282; EC 1.12.99.6]
  KFB96_22795: nickel-dependent hydrogenase large subunit [K06281; EC 1.12.99.6]
  KFB96_20955: tetratricopeptide repeat protein [K00575; EC 2.1.1.80]
  KFB96_04130: PAS domain-containing protein [K13924; EC 2.1.1.80, 3.1.1.61]
  KFB96_10965: PAS domain-containing protein [K13924; EC 2.1.1.80, 3.1.1.61]
  KFB96_15245: PAS domain-containing protein [K13924; EC 2.1.1.80, 3.1.1.61]
  KFB96_22850: PAS domain-containing protein [K13924; EC 2.1.1.80, 3.1.1.61]
  KFB96_12770: hypothetical protein [K03406]
  KFB96_20965: methyl-accepting chemotaxis protein [K03406]
  KFB96_20935: chemotaxis protein CheW [K03408]
  KFB96_20950: hybrid sensor histidine kinase/response regulator [K03407; EC 2.7.13.3]
  KFB96_17035: response regulator [K03413]
  cheB (KFB96_20960): chemotaxis-specific protein-glutamate methyltransferase CheB [K03412; EC 3.1.1.61, 3.5.1.44]
  KFB96_19370: response regulator [K02657]
  KFB96_16620: TRAP transporter substrate-binding protein [K11688]
  KFB96_10910: TRAP transporter small permease subunit [K11689]
  KFB96_10905: TRAP transporter large permease subunit [K11690]
  crp (KFB96_15675): cAMP-activated global transcriptional regulator CRP [K10914]
  glsA (KFB96_08555): glutaminase [K01425; EC 3.5.1.2]
  KFB96_13140: light-harvesting protein [K08930]
  KFB96_13205: light-harvesting protein [K08930]
  pufM (KFB96_13070): photosynthetic reaction center subunit M [K08929]
  pufL (KFB96_13075): photosynthetic reaction center subunit L [K08928]
  KFB96_13045: light-harvesting protein [K08926]
  KFB96_13055: light-harvesting protein [K08926]
  KFB96_13080: light-harvesting protein [K08926]
  KFB96_13160: light-harvesting protein [K08926]
  KFB96_13050: light-harvesting protein [K08927]
  KFB96_13060: light-harvesting protein [K08927]
  KFB96_13085: light-harvesting protein [K08927]
  KFB96_13135: light-harvesting protein [K08927]
  KFB96_13165: light-harvesting protein [K08927]
  KFB96_13210: light-harvesting protein [K08927]
  puhA (KFB96_13250): photosynthetic reaction center subunit H [K13991]
  petA (KFB96_19890): ubiquinol-cytochrome c reductase iron-sulfur subunit [K00411; EC 7.1.1.8]
  KFB96_19895: cytochrome b N-terminal domain-containing protein [K00412]
  KFB96_19900: cytochrome c1 [K00413]
  ccoN (KFB96_23425): cytochrome-c oxidase, cbb3-type subunit I [K00404; EC 7.1.1.9]
  ccoO (KFB96_23430): cytochrome-c oxidase, cbb3-type subunit II [K00405]
  KFB96_23435: cbb3-type cytochrome c oxidase subunit 3 [K00407]
  ccoP (KFB96_23440): cytochrome-c oxidase, cbb3-type subunit III [K00406]
  KFB96_10160: cytochrome ubiquinol oxidase subunit I [K00425; EC 7.1.1.7]
  cydB (KFB96_10165): cytochrome d ubiquinol oxidase subunit II [K00426; EC 7.1.1.7]
  cydX (KFB96_10170): cytochrome bd-I oxidase subunit CydX [K00424; EC 7.1.1.7]
  KFB96_03425: TolC family outer membrane protein [K12340]
  KFB96_06240: polysaccharide biosynthesis/export family protein [K01991]
  KFB96_07700: polysaccharide biosynthesis/export family protein [K01991]
  KFB96_17460: polysaccharide biosynthesis/export family protein [K01991]
  KFB96_24860: polysaccharide export protein [K01991]
  KFB96_10530: low molecular weight phosphotyrosine protein phosphatase [K25307; EC 3.1.3.48]
  wecB (KFB96_06270): UDP-N-acetylglucosamine 2-epimerase (non-hydrolyzing) [K01791; EC 5.1.3.14]
  KFB96_17435: glycoside hydrolase family 9 protein [K01179; EC 3.2.1.4]
  KFB96_12530: response regulator [K20974; EC 2.7.13.3]
  KFB96_17405: Hpt domain-containing protein [K20976]
  KFB96_26040: Hpt domain-containing protein [K20976]
  KFB96_17855: hypothetical protein [K20978]
  KFB96_02825: trypsin-like peptidase domain-containing protein
  KFB96_11525: response regulator transcription factor
  KFB96_11530: PAS domain S-box protein
  KFB96_12790: response regulator
  KFB96_14565: response regulator transcription factor
  KFB96_23915: NapC/NirT family cytochrome c

The pathway described above: Two-component system - Thiocapsa sp. M50B4
KEGG pathway thim02020
Class: Environmental Information Processing > Signal transduction
